Molybdopterin biosynthesis in Catellatospora bangladeshensis

Class: Cofactor biosynthesis. Proteins placed by automatic annotation (unreviewed entries).

Member: molybdopterin molybdotransferase (EC 2.10.1.1). Genes: Cba03nite_58630 (A0A8J3JVK5), moeA (Cba03nite_39220, A0A8J3NK14)
  adenylyl-molybdopterin + molybdate = Mo-molybdopterin + AMP + H(+) [RHEA:35047]
Member: cyclic pyranopterin monophosphate synthase (EC 4.6.1.17). Genes: Cba03nite_58640 (A0A8J3NN55)
  (8S)-3',8-cyclo-7,8-dihydroguanosine 5'-triphosphate = cyclic pyranopterin phosphate + diphosphate [RHEA:49580]
